Organism: Thalassotalea piscium. Proteins placed by automatic annotation (unreviewed entries).

Sub-pathway: CDP-diacylglycerol from sn-glycerol 3-phosphate
Step 1 of 3: glycerol-3-phosphate 1-O-acyltransferase (EC 2.3.1.15). Genes: plsB (HNQ55_001318, A0A7X0TT60)
  sn-glycerol 3-phosphate + an acyl-CoA = a 1-acyl-sn-glycero-3-phosphate + CoA [RHEA:15325]
Step 2 of 3: 1-acylglycerol-3-phosphate O-acyltransferase (EC 2.3.1.51). Genes: HNQ55_000202 (A0A7X0NE21)
  a 1-acyl-sn-glycero-3-phosphate + an acyl-CoA = a 1,2-diacyl-sn-glycero-3-phosphate + CoA [RHEA:19709]
Step 3 of 3: phosphatidate cytidylyltransferase (EC 2.7.7.41). Genes: HNQ55_002433 (A0A7X0NI44)
  a 1,2-diacyl-sn-glycero-3-phosphate + CTP + H(+) = a CDP-1,2-diacyl-sn-glycerol + diphosphate [RHEA:16229]

Pathway: CDP-diacylglycerol biosynthesis (phospholipid metabolism) in Thalassotalea piscium.
